Organism: Nitratiruptor SB155-2, genome GCF_000010325.1 (Campylobacterota); 1 of 2 orthologous groups of one pathway present.

- AsnB, Asparagine synthetase B (glutamine-hydrolyzing) (COG0367; EC 6.3.5.4): NIS_RS07705 (WP_012082811.1, 567 aa), NIS_RS08760 (WP_012083017.1, 571 aa)
  L-aspartate + L-glutamine + ATP + H2O = L-asparagine + L-glutamate + AMP + diphosphate + H(+)
Not found in this genome: AsnA (COG2502)

Pathway or system: Asparagine biosynthesis.
